Organism: Paraburkholderia bannensis. Proteins placed by automatic annotation (unreviewed entries).

Member: glucose-1-phosphate adenylyltransferase (EC 2.7.7.27). Genes: glgC (F4827_006804, A0A7W9U6M4)
  alpha-D-glucose 1-phosphate + ATP + H(+) = ADP-alpha-D-glucose + diphosphate [RHEA:12120]
Member: starch synthase (EC 2.4.1.21). Genes: glgA (F4827_002137, A0A7W9TVN9), glgA (F4827_006805, A0A7W9U5Y8)
  [(1->4)-alpha-D-glucosyl](n) + ADP-alpha-D-glucose = [(1->4)-alpha-D-glucosyl](n+1) + ADP + H(+) [RHEA:18189]
Other members. Genes: glgB (F4827_001815, A0A7W9WS58)

Pathway: glycogen biosynthesis (glycan biosynthesis) in Paraburkholderia bannensis.
